DUMP biosynthesis in Puccinia graminis f. sp. tritici CRL 75-36-700-3

Class: Pyrimidine metabolism. Proteins placed by automatic annotation (unreviewed entries).

Sub-pathway: dUMP from dCTP (dUTP route)
Step 2 of 2: dUTP diphosphatase (EC 3.6.1.23). Genes: PGTG_21338 (H6QQZ9)
  dUTP + H2O = dUMP + diphosphate + H(+) [RHEA:10248]
